Tryptophan metabolism in Clostridium symbiosum ATCC 14940
Subsystem of AGORA2 Clostridium symbiosum ATCC 14940, a genome-scale metabolic model of Clostridium symbiosum ATCC 14940, version 2.01. It holds 9 reactions and 11 genes.

- 2 Acetyl-CoA ⇌ Acetoacetyl-CoA + CoA in the cytosol. Acetyl Coenzyme A C-Acetyltransferase (EC 2.3.1.9), encoded by (g.215864.CDS.4 or g.215864.CDS.4447 or g.215864.CDS.567) or (g.215864.CDS.567 or g.215864.CDS.4447 or g.215864.CDS.4).
- chorismate + L-glutamine → anthranilate + L-glutamate + H+ + Pyruvate in the cytosol. anthranilate synthase (EC 4.1.3.27), encoded by (g.215864.CDS.2114 and g.215864.CDS.2261) or g.215864.CDS.2570.
- anthranilate + 5-Phospho-alpha-D-ribose 1-diphosphate → Diphosphate + N-(5-Phospho-D-ribosyl)anthranilate in the cytosol. anthranilate phosphoribosyltransferase (EC 2.4.2.18), encoded by g.215864.CDS.2440.
- N-(5-Phospho-D-ribosyl)anthranilate ⇌ 1-(2-Carboxyphenylamino)-1-deoxy-D-ribulose 5-phosphate in the cytosol. phosphoribosylanthranilate isomerase (EC 5.3.1.24), encoded by g.215864.CDS.2755.
- 1-(2-Carboxyphenylamino)-1-deoxy-D-ribulose 5-phosphate + H+ → C-(3-Indolyl)-glycerol 3-phosphate + CO2 + H2O in the cytosol. indole-3-glycerol-phosphate synthase (EC 4.1.1.48), encoded by g.215864.CDS.2131.
- C-(3-Indolyl)-glycerol 3-phosphate + L-serine → Glyceraldehyde 3-phosphate + H2O + L-tryptophan in the cytosol. tryptophan synthase (indoleglycerol phosphate) (EC 4.2.1.20), encoded by g.215864.CDS.2156 and g.215864.CDS.1977.
- C-(3-Indolyl)-glycerol 3-phosphate → Glyceraldehyde 3-phosphate + Indole in the cytosol. tryptophan synthase (indoleglycerol phosphate) (EC 4.1.2.8, 4.2.1.20), encoded by g.215864.CDS.1977 and g.215864.CDS.2156.
- Indole + L-serine → H2O + L-tryptophan in the cytosol. tryptophan synthase (indole) (EC 4.2.1.122, 4.2.1.20), encoded by g.215864.CDS.1977 and g.215864.CDS.2156.
- chorismate + Ammonium → anthranilate + H2O + H+ + Pyruvate in the cytosol. anthranilate synthase 2 (EC 4.1.3.27), encoded by (g.215864.CDS.2114 and g.215864.CDS.2261) or g.215864.CDS.2570.